Organism: Mus musculus
Source: Rat Genome Database disease ontology annotations
Evidence codes: ISO sequence orthology

Genes annotated directly (1):
- Nr5a1 (nuclear receptor subfamily 5, group A, member 1): ISO from CTD; ISO from OMIM; ISO from ClinVar PMID:17940071

Disease: primary ovarian insufficiency 7
A primary ovarian insufficiency that has material basis in heterozygous mutation in the NR5A1 gene on chromosome 9q33.
Identifier: DOID:0080864
Synonyms: POF7; premature ovarian failure 7
Parent terms: is a autosomal dominant disease; is a primary ovarian insufficiency
